# Chlorocyclohexane and chlorobenzene degradation - Corynebacterium guangdongense
KEGG pathway cgf00361
Organism: Corynebacterium guangdongense (Prokaryotes > Bacteria > Actinomycetota > Corynebacterium)
The steps and any description are KEGG's general ones. This genome's genes are matched to them by orthology.
Class: Metabolism > Xenobiotics biodegradation and metabolism

## Reactions
  2-Chloromaleylacetate => 2-Maleylacetate. 2-Chloromaleylacetate + NADH <=> 2-Maleylacetate + NAD+ + Cl- (R05355, EC 1.3.1.32). Catalysed by maleylacetate reductase: tfdF1 (CGUA_01860), tfdF2 (CGUA_02775).
  Benzene-1,2,4-triol => 2-Maleylacetate. Benzene-1,2,4-triol + Oxygen <=> 2-Maleylacetate (R03891, EC 1.13.11.37). Catalysed by hydroxyquinol 1,2-dioxygenase: npcC1 (CGUA_01855), npcC2 (CGUA_02780).
  2,5-Dichloro-4-oxohex-2-enedioate => 2-Chloro-3-oxoadipate. 2,5-Dichloro-4-oxohex-2-enedioate + 2 NADH + 2 H+ <=> 2-Chloro-3-oxoadipate + Hydrochloric acid + 2 NAD+ (R06848, EC 1.3.1.32). Catalysed by maleylacetate reductase: tfdF1, tfdF2.
  2,4-Dichlorophenol => 3,5-Dichlorocatechol. 2,4-Dichlorophenol + Oxygen + NADPH + H+ <=> 3,5-Dichlorocatechol + NADP+ + H2O (R03997, EC 1.14.13.20). Catalysed by 2,4-dichlorophenol 6-monooxygenase: tfdB (CGUA_01850).
  4-Chlorophenol => 4-Chlorocatechol. 4-Chlorophenol + Oxygen + NADPH + H+ <=> 4-Chlorocatechol + NADP+ + H2O (R05441, EC 1.14.13.20). Catalysed by 2,4-dichlorophenol 6-monooxygenase: tfdB.
  4-Chlorocatechol => 3-Chloro-cis,cis-muconate. 4-Chlorocatechol + Oxygen <=> 3-Chloro-cis,cis-muconate (R04258, EC 1.13.11.1). Catalysed by catechol 1,2-dioxygenase: clcA (CGUA_10455).
  3-Chloro-cis,cis-muconate => Protoanemonin. 3-Chloro-cis,cis-muconate <=> Protoanemonin + Hydrochloric acid + CO2 (R05390, EC 5.5.1.1). Catalysed by muconate cycloisomerase: catB2 (CGUA_10450).
  4-Chlorocatechol => 5-Chloro-2-hydroxymuconic semialdehyde. 4-Chlorocatechol + Oxygen <=> 5-Chloro-2-hydroxymuconic semialdehyde (R05406, EC 1.13.11.2). Catalysed by catechol 2,3-dioxygenase: catE (CGUA_00120).
  Tetrachlorocatechol => Tetrachloro-cis,cis-muconate. Tetrachlorocatechol + Oxygen <=> Tetrachloro-cis,cis-muconate (R09134, EC 1.13.11.1). Catalysed by catechol 1,2-dioxygenase: clcA.
  2,3,5-Trichloromaleylacetate => 2,4-Dichloro-3-oxoadipate. 2,3,5-Trichloromaleylacetate + 2 NADH + 2 H+ <=> 2,4-Dichloro-3-oxoadipate + 2 NAD+ + Hydrochloric acid (R09137, EC 1.3.1.32). Catalysed by maleylacetate reductase: tfdF1, tfdF2.
  2,3,5-Trichloromaleylacetate => 2,4-Dichloro-3-oxoadipate. 2,3,5-Trichloromaleylacetate + 2 NADPH + 2 H+ <=> 2,4-Dichloro-3-oxoadipate + 2 NADP+ + Hydrochloric acid (R09138, EC 1.3.1.32). Catalysed by maleylacetate reductase: tfdF1, tfdF2.
